Organism: Oropetium thomaeum
Source: MapMan bin assignment (PLAZA 5.0)

Genes assigned to this bin (1):
- Ot_Chr5_g03592

MapMan bin: Protein biosynthesis > ribosome biogenesis > small ribosomal subunit (SSU) > SSU processome > pre-40S ribosomal subunit nuclear assembly > UtpB module > assembly factor (PWP2/UTP1)
Identifier: 17.1.3.2.1.3.5
Parent bin: Protein biosynthesis > ribosome biogenesis > small ribosomal subunit (SSU) > SSU processome > pre-40S ribosomal subunit nuclear assembly > UtpB module
